A KEGG organism pathway
Organism: Jeotgalibaca dankookensis (Prokaryotes > Bacteria > Bacilli > Jeotgalibaca)
Genes are placed on KEGG's reference pathway by orthology. The organism may not use every step.

## Reaction sequence 1
1. D-Glucose 1-phosphate => dTDP-glucose. dTTP + D-Glucose 1-phosphate <=> Diphosphate + dTDP-glucose (R02328, EC 2.7.7.24). Catalysed by glucose-1-phosphate thymidylyltransferase: rmlA (BW727_100257).
2. dTDP-glucose => dTDP-4-oxo-6-deoxy-D-glucose. dTDP-glucose <=> dTDP-4-oxo-6-deoxy-D-glucose + H2O (R06513, EC 4.2.1.46). Catalysed by dTDP-glucose 4,6-dehydratase: rffG (BW727_100259).
3. dTDP-4-oxo-6-deoxy-D-glucose <=> dTDP-4-dehydro-beta-L-rhamnose (R06514, EC 5.1.3.13). Catalysed by dTDP-4-dehydrorhamnose 3,5-epimerase: rfbC (BW727_100258).
4. dTDP-4-dehydro-beta-L-rhamnose => dTDP-L-rhamnose. dTDP-L-rhamnose + NADP+ <=> dTDP-4-dehydro-beta-L-rhamnose + NADPH + H+ (R02777, EC 1.1.1.133). Catalysed by dTDP-4-dehydrorhamnose reductase: strL (BW727_100260).

## Further reactions
- UDP-N-acetyl-alpha-D-glucosamine => UDP-2-acetamido-4-dehydro-2,6-dideoxyglucose. UDP-N-acetyl-alpha-D-glucosamine <=> UDP-2-acetamido-4-dehydro-2,6-dideoxyglucose + H2O (R10266, EC 4.2.1.135). Catalysed by UDP-N-acetylglucosamine 4,6-dehydratase: pglF (BW727_100244).
- UDP-glucose => UDP-glucuronate. UDP-glucose + H2O + 2 NAD+ <=> UDP-glucuronate + 2 NADH + 2 H+ (R00286, EC 1.1.1.22). Catalysed by UDPglucose 6-dehydrogenase: ugd (BW727_100251).
- N-Acetylneuraminate => N-Acetyl-D-mannosamine. N-Acetylneuraminate <=> N-Acetyl-D-mannosamine + Pyruvate (R01811, EC 4.1.3.3). Catalysed by N-acetylneuraminate lyase: nanA_2 (BW727_101433).
- D-Glucose 1-phosphate <=> UDP-glucose. UTP + D-Glucose 1-phosphate <=> Diphosphate + UDP-glucose (R00289, EC 2.7.7.9). Catalysed by UTP--glucose-1-phosphate uridylyltransferase: gtaB_1 (BW727_100027), gtaB_2 (BW727_100250).
- N-Acetyl-alpha-D-glucosamine 1-phosphate => UDP-N-acetyl-alpha-D-glucosamine. UTP + N-Acetyl-alpha-D-glucosamine 1-phosphate <=> Diphosphate + UDP-N-acetyl-alpha-D-glucosamine (R00416, EC 2.7.7.23). Catalysed by bifunctional UDP-N-acetylglucosamine pyrophosphorylase / glucosamine-1-phosphate N-acetyltransferase: glmU (BW727_101487).

The pathway described above: O-Antigen nucleotide sugar biosynthesis - Jeotgalibaca dankookensis
KEGG pathway jda00541
Class: Metabolism > Glycan biosynthesis and metabolism

## Modules complete in this genome
- dTDP-L-Rha biosynthesis, Glc-1P => dTDP-L-Rha (M00793)
